Detoxification

Organism: Panicum hallii var. hallii ("HAL2")
Source: Plant Reactome R-PHH-9613003

Inferred computationally, by protein orthology, from the curated rice pathway; names of forms and residue numbers follow that pathway's proteins.

Part of: Metabolism and regulation
Child pathways:
- Reactive oxygen species (ROS) homeostasis

Members (sub-pathways included) (16): GQ55_2G002800, GQ55_2G266700, GQ55_2G474300, GQ55_3G194900, GQ55_3G327800, GQ55_3G421400, GQ55_3G427700, GQ55_4G359800, GQ55_5G169500, GQ55_5G385800, GQ55_6G255400, GQ55_6G283200, GQ55_6G291900, GQ55_9G475800, GQ55_9G515800, GQ55_9G517900
Oryza sativa Japonica Group genes: CPK13, CPK5, RBOHE, RBOHF